Triacylglycerol biosynthesis in Hermanssonia centrifuga

Class: Glycerolipid metabolism. Proteins placed by automatic annotation (unreviewed entries).

Member: diacylglycerol O-acyltransferase (EC 2.3.1.20); long-chain-alcohol O-fatty-acyltransferase (EC 2.3.1.75). Genes: EW026_g4854 (A0A4S4KFY5)
  an acyl-CoA + a 1,2-diacyl-sn-glycerol = a triacyl-sn-glycerol + CoA [RHEA:10868]
  a long chain fatty alcohol + a fatty acyl-CoA = a long-chain alcohol wax ester + CoA [RHEA:38443]
